# Biosynthesis of various alkaloids - Azospirillum humicireducens
KEGG pathway ahu00996
Organism: Azospirillum humicireducens (Prokaryotes > Bacteria > Alphaproteobacteria > Azospirillum)
Projected from a reference pathway through KEGG orthologs, so not all of it need apply to this organism.
Class: Metabolism > Biosynthesis of other secondary metabolites

Reactions
Feruloyl-CoA => 4-Hydroxy-3-methoxyphenyl-beta-hydroxypropanoyl-CoA. Feruloyl-CoA + H2O <=> 4-Hydroxy-3-methoxyphenyl-beta-hydroxypropanoyl-CoA (R05772, EC 4.1.2.61). Catalysed by feruloyl-CoA hydratase/lyase: A6A40_22865.
4-Hydroxy-3-methoxyphenyl-beta-hydroxypropanoyl-CoA <=> 4-Hydroxy-3-methoxy-benzaldehyde + Acetyl-CoA (R05773, EC 4.1.2.61). Catalysed by feruloyl-CoA hydratase/lyase: A6A40_22865.

Compounds on the reference map, across all species
Acetyl-CoA; Phosphoenolpyruvate; L-Tryptophan; L-Phenylalanine; Malonyl-CoA; Anthranilate; Benzoate; Cholesterol; p-Coumaroyl-CoA; Chorismate; Prephenate; Caffeoyl-CoA; Feruloyl-CoA; trans-Cinnamate; Shikimate; 2-Methylpropanoyl-CoA; Squalene; 4-Hydroxy-3-methoxy-benzaldehyde; Salicylate; (S)-2,3-Epoxysqualene; Caffeate; Ferulate; Ephedrine; Camptothecin; (+)-(1S,2S)-Pseudoephedrine; N-Methylanthranilate; 3-alpha(S)-Strictosidine; (R)-2-Methylimino-1-phenylpropan-1-ol; N-Acetylanthranilate; Cinchonine; Solanidine; Capsaicin; 4-Hydroxy-3-methoxyphenyl-beta-hydroxypropanoyl-CoA; D-Cathine; Cathinone; Euphol; Hopane-29-acetate; Azadirachtin A; Cucurbitacin B; Cucurbitacin C; Cucurbitacin D; Cucurbitacin E; Cucurbitacin I; Acronycine; Dictamnine; Melicopicine; Peganine; Rutacridone; Skimmianine; Solanine; Tomatidine; Tomatine; Cinchonidine; N-Methylanthraniloyl-CoA; 1,3-Dihydroxy-N-methylacridone; Vanillylamine; 4-Hydroxy-2-quinolone; (-)-Norephedrine; Platydesmine; Pumiloside; Strictosamide; Deoxypumiloside; Cinchoninone; Cinchonamine; Corynantheal; Pyruvophenone; 8-Methyl-6-nonenoic acid; Cucurbitadienol; 11-Oxocucurbitadienol; (6E)-8-Methylnon-6-enoyl-CoA; 19-Hydroxycucurbitadienol; 19,25-Dihydroxycucurbitadienol; Deacetylcucurbitacin C; 11-Carbonyl-20beta-hydroxycucurbitadienol; 11-Carbonyl-2beta,20beta-dihydroxycucurbitadienol; 22-Hydroxycholesterol; 22,26-Dihydroxycholesterol; 16alpha,22,26-Trihydroxycholesterol

Related pathways
Glycolysis / Gluconeogenesis; Phenylalanine, tyrosine and tryptophan biosynthesis
